EMBL GEMs Spiribacter curvatus UAH SP71: Murein Biosynthesis
Organism: Spiribacter curvatus UAH SP71
12 reactions and 5 genes.
The model file names no subsystems; reactions are grouped by the subsystem or pathway that their identifiers have in BiGG, VMH, KEGG or MetaCyc, so a group may be only a fragment of its pathway.

reaction | equation | compartment | EC | gene rule | PMID
Murein D,D-carboxypeptidase (murein5p3p) (periplasm) | H2O + Two linked disacharide pentapeptide and tripeptide murein units (uncrosslinked, middle of chain) -> D-Alanine + Two linked disacharide tetrapeptide and tripeptide murein units (uncrosslinked, middle of chain) | periplasm | 3.4.16.4 | WP_041382496.1 | -
Murein L,D-carboxypeptidase (murein4p3p) (periplasm) | H2O + Two linked disacharide tetrapeptide and tripeptide murein units (uncrosslinked, middle of chain) -> D-Alanine + Two linked disacharide tripeptide murein units (uncrosslinked, middle of chain) | periplasm | 3.4.17.13 | - | -
Murein polymerizing transglycosylase | 2 Undecaprenyl-diphospho-N-acetylmuramoyl-(N-acetylglucosamine)-L-ala-D-glu-meso-2,6-diaminopimeloyl-D-ala-D-ala [cytosol] -> 2 H+ [cytosol] + 2 Undecaprenyl diphosphate [cytosol] + Two linked disacharide pentapeptide murein units (uncrosslinked, middle of chain) [periplasm] | several | - | WP_023365321.1 or (WP_023365321.1 and WP_041381800.1) | -
Murein crosslinking transpeptidase 1A:(A2pm->D-ala) (periplasm) | Two linked disacharide pentapeptide murein units (uncrosslinked, middle of chain) -> D-Alanine + Two disacharide linked murein units, pentapeptide crosslinked tetrapeptide (A2pm->D-ala) (middle of chain) | periplasm | - | WP_023365321.1 or WP_023367713.1 or WP_023367813.1 | -
Murein D,D-carboxypeptidase (murein5px4p) (periplasm) | H2O + Two disacharide linked murein units, pentapeptide crosslinked tetrapeptide (A2pm->D-ala) (middle of chain) -> D-Alanine + Two disacharide linked murein units, tetrapeptide corsslinked tetrapeptide (A2pm->D-ala) (middle of chain) | periplasm | 3.4.16.4 | WP_041382496.1 | -
Murein crosslinking transpeptidase 1B:(A2pm->A2pm) (periplasm) | Two linked disacharide pentapeptide murein units (uncrosslinked, middle of chain) -> D-Alanyl-D-alanine + Two disacharide linked murein units, pentapeptide corsslinked tripeptide (A2pm->A2pm) (middle of chain) | periplasm | - | WP_023365321.1 | -
Murein D,D-carboxypeptidase (murein5p5p) (periplasm) | H2O + Two linked disacharide pentapeptide murein units (uncrosslinked, middle of chain) -> D-Alanine + Two linked disacharide pentapeptide and tetrapeptide murein units (uncrosslinked, middle of chain) | periplasm | 3.4.16.4 | WP_041382496.1 | -
Murein D,D-carboxypeptidase (murein5p4p) (periplasm) | H2O + Two linked disacharide pentapeptide and tetrapeptide murein units (uncrosslinked, middle of chain) -> D-Alanine + Two linked disacharide tetrapeptide murein units (uncrosslinked, middle of chain) | periplasm | 3.4.16.4 | WP_041382496.1 | -
Murein L,D-carboxypeptidase (murein4p4p) (periplasm) | H2O + Two linked disacharide tetrapeptide murein units (uncrosslinked, middle of chain) -> D-Alanine + Two linked disacharide tetrapeptide and tripeptide murein units (uncrosslinked, middle of chain) | periplasm | 3.4.17.13 | - | -
Murein polymerizing transglycosylase 2 (three linked units) | Undecaprenyl-diphospho-N-acetylmuramoyl-(N-acetylglucosamine)-L-ala-D-glu-meso-2,6-diaminopimeloyl-D-ala-D-ala [cytosol] + Two linked disacharide pentapeptide murein units (uncrosslinked, middle of chain) [periplasm] -> H+ [cytosol] + Undecaprenyl diphosphate [cytosol] + Three linked disacharide pentapeptide murein units (uncrosslinked, middle of chain) [periplasm] | several | - | WP_023365321.1 or (WP_023365321.1 and WP_041381800.1) | -
Murein crosslinking transpeptidase 1A:(A2pm->D-ala) (periplasm) | Three linked disacharide pentapeptide murein units (uncrosslinked, middle of chain) -> 2 D-Alanine + Three disacharide linked murein units (pentapeptide crosslinked tetrapeptide (A2pm->D-ala) tetrapeptide corsslinked tetrapeptide (A2pm->D-ala)) (middle of chain) | periplasm | - | WP_023365321.1 or WP_023367713.1 or WP_023367813.1 | -
Murein D,D-carboxypeptidase (murein5px4px4p) (periplasm) | H2O + Three disacharide linked murein units (pentapeptide crosslinked tetrapeptide (A2pm->D-ala) tetrapeptide corsslinked tetrapeptide (A2pm->D-ala)) (middle of chain) -> D-Alanine + Three disacharide linked murein units (tetrapeptide crosslinked tetrapeptide (A2pm->D-ala) & tetrapeptide corsslinked tetrapeptide (A2pm->D-ala)) (middle of chain) | periplasm | 3.4.16.4 | WP_041382496.1 | -

Genes: WP_023365321.1, WP_023367713.1, WP_023367813.1, WP_041382496.1, WP_041381800.1